L-kynurenine degradation in Propithecus coquereli

Class: Amino-acid degradation. Proteins placed by automatic annotation (unreviewed entries).

Sub-pathway: L-alanine and anthranilate from L-kynurenine
Step 1 of 1: kynureninase (EC 3.7.1.3). Genes: KYNU (A0A2K6FVX5)
  L-kynurenine + H2O = anthranilate + L-alanine + H(+) [RHEA:16813]
  3-hydroxy-L-kynurenine + H2O = 3-hydroxyanthranilate + L-alanine + H(+) [RHEA:25143]

Sub-pathway: kynurenate from L-kynurenine
Step 1 of 2: kynurenine--oxoglutarate transaminase (EC 2.6.1.7); cysteine-S-conjugate beta-lyase (EC 4.4.1.13); kynurenine--glyoxylate transaminase (EC 2.6.1.63). Genes: ENSPCOG00000007120.1 (A0A2K6EKQ8)
  L-kynurenine + 2-oxoglutarate = kynurenate + L-glutamate + H2O [RHEA:65560]
  an S-substituted L-cysteine + H2O = a thiol + pyruvate + NH4(+) [RHEA:18121]
  L-kynurenine + glyoxylate = kynurenate + glycine + H2O [RHEA:65896]
  3-hydroxy-L-kynurenine + glyoxylate = xanthurenate + glycine + H2O [RHEA:65900]
